Prephenate biosynthesis in Tibeticola sediminis

Class: Metabolic intermediate biosynthesis. Proteins placed by automatic annotation (unreviewed entries).

Sub-pathway: prephenate from chorismate
Step 1 of 1: chorismate mutase (EC 5.4.99.5); prephenate dehydratase (EC 4.2.1.51). Genes: EDC62_0613 (A0A3N4UVT0)
  chorismate = prephenate [RHEA:13897]
  prephenate + H(+) = 3-phenylpyruvate + CO2 + H2O [RHEA:21648]
